KBase model GCF_001185205.1: Oxidative Phosphorylation
Organism: Devosia sp. H5989
11 reactions and 19 genes.
The model file names no subsystems; reactions are grouped by the subsystem or pathway that their identifiers have in BiGG, VMH, KEGG or MetaCyc, so a group may be only a fragment of its pathway.

1. hydrogenase (ubiquinone-8: 2 protons), EC 1.18.99.1
   2 H+ [cytosol] + H2 [cytosol] + Ubiquinone-8 [cytosol] => 2 H+ [extracellular space] + Ubiquinol-8 [cytosol]
   Genes: XM25_RS05320 and XM25_RS07550 and XM25_RS14415

2. succinate dehyrdogenase
   FADH2 + Ubiquinone-8 => FAD + H+ + Ubiquinol-8  (cytosol)
   Genes: (XM25_RS17305 and XM25_RS17290) or XM25_RS17315

3. quinone reductase, EC 1.6.5.2, 1.6.5.3
   NADH + H+ + 2-Demethylmenaquinone 8 => NAD + 2-Demethylmenaquinol 8  (cytosol)
   Genes: XM25_RS02945

4. Glucose dehydrogenase (ubiquinone-8 as acceptor)
   H2O [cytosol] + D-Glucose [cytosol] + Ubiquinone-8 [extracellular space] => H+ [cytosol] + GLCN [cytosol] + Ubiquinol-8 [extracellular space]
   Genes: XM25_RS13120

5. NAD(P) transhydrogenase, EC 1.6.1.1
   NADH [cytosol] + NADP [cytosol] + 2 H+ [extracellular space] <=> NAD [cytosol] + NADPH [cytosol] + 2 H+ [cytosol]
   Genes: XM25_RS14465 and XM25_RS14460 and XM25_RS14455

6. lactate oxidation, EC 1.1.2.3
   L-Lactate + Ubiquinone-8 => Pyruvate + Ubiquinol-8  (cytosol)
   Genes: XM25_RS14875 and XM25_RS13545

7. NADH dehydrogenase (menaquinone-8 & 0 protons), EC 1.6.5.3
   NADH + H+ + Menaquinone 8 => NAD + Menaquinol 8  (cytosol)
   Genes: XM25_RS02945

8. Nitrate reductase (Menaquinol-8)
   2 H+ [cytosol] + Nitrate [cytosol] + Menaquinol 8 [cytosol] <=> H2O [cytosol] + 2 H+ [extracellular space] + Nitrite [cytosol] + Menaquinone 8 [cytosol]
   Genes: XM25_RS20985

9. glycerol-3-phosphate dehydrogenase (menaquinone-8), EC 1.1.99.5
   Glycerol-3-phosphate + Menaquinone 8 => Glycerone-phosphate + Menaquinol 8  (cytosol)
   Genes: XM25_RS00385

10. cytochrome oxidase bd (menaquinol-8: 2 protons)
   0.5 O2 [cytosol] + 2 H+ [cytosol] + Menaquinol 8 [cytosol] => H2O [cytosol] + 2 H+ [extracellular space] + Menaquinone 8 [cytosol]
   Genes: XM25_RS12360 or (XM25_RS07550 and XM25_RS05320) or XM25_RS12365 or (XM25_RS05325 and XM25_RS07555) or XM25_RS17315

11. L-Lactate dehydrogenase (menaquinone), EC 1.1.2.3
   L-Lactate + Menaquinone 8 => Pyruvate + Menaquinol 8  (cytosol)
   Genes: XM25_RS14875 and XM25_RS13545